Methionine biosynthesis in Anaeromyxobacter dehalogenans 2CP-1

Genome GCF_000022145.1 (Myxococcota); 7 of 10 orthologous groups present.

- ThrA, Homoserine dehydrogenase (COG0460; EC 1.1.1.3): A2CP1_RS11610 (WP_012633482.1, 441 aa), A2CP1_RS12865 (WP_012633681.1, 744 aa), A2CP1_RS20505 (WP_015935116.1, 350 aa)
  (1) L-homoserine + NAD(+) = L-aspartate 4-semialdehyde + NADH + H(+). (2) L-homoserine + NADP(+) = L-aspartate 4-semialdehyde + NADPH + H(+)
- MetC, Cystathionine gamma-synthase (COG0626; EC 2.5.1.48): A2CP1_RS09400 (WP_012633132.1, 358 aa), A2CP1_RS16780 (WP_015934478.1, 426 aa), A2CP1_RS19385 (WP_015934913.1, 390 aa)
  O-succinyl-L-homoserine + L-cysteine = L,L-cystathionine + succinate + H(+)
- MET2, Homoserine O-acetyltransferase (COG2021; EC 2.3.1.31): A2CP1_RS12865 (WP_012633681.1, 744 aa)
  L-homoserine + acetyl-CoA = O-acetyl-L-homoserine + CoA
- MET17, O-acetylhomoserine sulfhydrylase (COG2873; EC 2.5.1.49): A2CP1_RS04880 (WP_012525045.1, 439 aa)
  O-acetyl-L-homoserine + methanethiol = L-methionine + acetate + H(+)
- MetH1, Methionine synthase I (cobalamin-dependent), methyltransferase domain (COG0646; EC 2.1.1.13): A2CP1_RS00515 (WP_012631549.1, 1150 aa)
  (6S)-5-methyl-5,6,7,8-tetrahydrofolate + L-homocysteine = (6S)-5,6,7,8-tetrahydrofolate + L-methionine
- MetH2, Methionine synthase I, cobalamin-binding domain (COG1410; EC 2.1.1.13): A2CP1_RS00515 (WP_012631549.1, 1150 aa)
  (6S)-5-methyl-5,6,7,8-tetrahydrofolate + L-homocysteine = (6S)-5,6,7,8-tetrahydrofolate + L-methionine
- MetK, S-adenosylmethionine synthetase (COG0192; EC 2.5.1.6): A2CP1_RS00865 (WP_012631602.1, 390 aa)
  L-methionine + ATP + H2O = S-adenosyl-L-methionine + phosphate + diphosphate
Not found in this genome: MetA (COG1897), MetE (COG0620), MetK2 (COG1812)
